Triacylglycerol degradation in Gorilla gorilla gorilla

Class: Glycerolipid metabolism. Proteins placed by automatic annotation (unreviewed entries).

Member: triacylglycerol lipase (EC 3.1.1.3); hormone-sensitive lipase (EC 3.1.1.79). Genes: LIPE (G3RPT4)
  a triacylglycerol + H2O = a diacylglycerol + a fatty acid + H(+) [RHEA:12044]
  1-(9Z-octadecenoyl)-glycerol + H2O = glycerol + (9Z)-octadecenoate + H(+) [RHEA:38487]
  1,2,3-tri-(9Z-octadecenoyl)-glycerol + H2O = di-(9Z)-octadecenoylglycerol + (9Z)-octadecenoate + H(+) [RHEA:38575]
  1,2-di-(9Z-octadecenoyl)-glycerol + (9Z)-octadecenoate + H(+) = 1,2,3-tri-(9Z-octadecenoyl)-glycerol + H2O [RHEA:38379]
  2-(9Z-octadecenoyl)-glycerol + H2O = glycerol + (9Z)-octadecenoate + H(+) [RHEA:38491]
  2-(5Z,8Z,11Z,14Z-eicosatetraenoyl)-glycerol + H2O = glycerol + (5Z,8Z,11Z,14Z)-eicosatetraenoate + H(+) [RHEA:26132]
  all-trans-retinyl hexadecanoate + H2O = all-trans-retinol + hexadecanoate + H(+) [RHEA:13933]
  1-O-hexadecyl-2-acetyl-sn-glycerol + H2O = 1-O-hexadecyl-sn-glycerol + acetate + H(+) [RHEA:38563]
  2,3-di-(9Z)-octadecenoyl-sn-glycerol + H2O = 2-(9Z-octadecenoyl)-glycerol + (9Z)-octadecenoate + H(+) [RHEA:38383]
  1,2-di-(9Z-octadecenoyl)-glycerol + H2O = 2-(9Z-octadecenoyl)-glycerol + (9Z)-octadecenoate + H(+) [RHEA:38659]
  cholesteryl (9Z-octadecenoate) + H2O = cholesterol + (9Z)-octadecenoate + H(+) [RHEA:33875]
  a monoacylglycerol + H2O = glycerol + a fatty acid + H(+) [RHEA:15245]
  1,2-di-(9Z-octadecenoyl)-glycerol + H2O = (9Z-octadecenoyl)-glycerol + (9Z)-octadecenoate + H(+) [RHEA:38455]
  1,3-di-(9Z-octadecenoyl)-glycerol + H2O = 1-(9Z-octadecenoyl)-glycerol + (9Z)-octadecenoate + H(+) [RHEA:39939]
  1,2-di-(9Z-octadecenoyl)-sn-glycerol + H2O = (9Z-octadecenoyl)-glycerol + (9Z)-octadecenoate + H(+) [RHEA:39935]
  a diacylglycerol + H2O = a monoacylglycerol + a fatty acid + H(+) [RHEA:32731]
